Neuronal System

Organism: Danio rerio
Source: Reactome R-DRE-112316; GO: chemical synaptic transmission (GO:0007268)

Inferred computationally, by protein orthology, from the curated human pathway; names of forms and residue numbers follow that pathway's proteins.

Contains the pathways:
- Potassium Channels
- Protein-protein interactions at synapses
- Transmission across Electrical Synapses
- Transmission across Chemical Synapses

Genes (sub-pathways included) (177): A0A0G2L879, A0A8M1PS86, A0A8M9PXI7, E7F6N5, E7FDV3, E7FE43, E7FGL8, E9QF02, F1Q620, F1QAI2, F1QDE5, F1QH85, F1RDP2, LOC100330554, abat, abcc8, actn2b, adcy1b, adcy2b, adcy5, adcy6a, adcy8, aldh2.2, aldh5a1, ap2b1, ap2m1a, ap2m1b, ap2s1, apba1b, arhgef9a, arl6ip5b, camk2a, camk2d2, caskb, chata, chrna1, chrna2a, chrna4b, chrna5, chrna6, chrnb2, chrnb3b, chrnb4, comta, creb1b, dlg1a, dlg2, dlg4b, epb41b, epb41l3b, epb41l5, flot1a, flot2b, fmoda, gabra2a, gabra4, gabra5, gabra6b, gabrb1, gabrb3, gabrb4, gabrr2a, gabrr3a, gad1b, gad2, gad3, gja10a, gjd2b, glra1, glra2, glrba, glsa, glula, gnai1, gnai2b, gnai3, gnal, gnat1, gria1a, gria2b, gria3b, gria4b, grik3, grin1b, grin2bb, grin2da, grip2b, grm1a, grm5b, hcn1, hcn3, homer1b, homer2, homer3b, kcnj11, kcnj12a, kcnj14, kcnj1b, kcnj2a, kcnj8, kcnk10a, kcnk13a, kcnk18, kcnk1a, kcnk1b, kcnk3a, kcnma1a, kcnmb2a, kcnmb3, kcnn3, kcnn4, lin7b, lin7c, lrfn1, lrrc4ba, lrrtm1, maoa, neflb, nlgn1, nlgn2a, nlgn3a, nlgn4xa, nrxn1a, nrxn2b, nrxn3a, nsfb, panx1b, panx2, pick1, ppfia1, ppfia3, ppfibp1b, ppfibp2b, prkacab, prkacba, prkar1aa, prkar1b, prkar2aa, prkcaa, prkcbb, ptprfb, rab3ab, rps6ka2, rps6ka3a, rps6kal, rtn1a, rtn1b, rtn4b, s100p, si:cabz01090165.1, si:ch211-132b12.1, si:ch211-132b12.2, si:ch211-132b12.3, si:ch211-132b12.6, slc17a7a, slc18a3a, slc1a1, slc1a2b, slc1a3b, slc1a7a, slc22a2, slc22a3, slc32a1, slc38a2, slc6a11a, slc6a1a, slc6a22.1, slc6a22.2, slc6a3, slc6a4a, syt1a, tomt, tspan7, vamp2, wu:fc23c09, zgc:113307, zgc:158427